Target: Npdc1
Organism: Mus musculus (translated from human by orthology)
Identifier: A2AJ21

Regulation collected from pathway and interaction resources:
Cdk2 (Cyclin-dependent kinase 2) acts on Npdc1 [HPRD, PhosphoPoint; PMID 11042687]
Myc (Myc proto-oncogene protein) activates Npdc1 [SPIKE; PMID 17093053]
Binding partners, no direction known: E2f1 [HINT, HPRD, Lit-BM-17; PMID 11042687, 9181131]; Hnrnpk [HPRD, HuRI, SPIKE; PMID 16189514, 16713569]; Khdrbs2 [HuRI, IntAct; PMID 25416956, 32296183]; Krtap10-10 [HuRI, IntAct; PMID 25416956, 32296183]; Krtap10-20 [HuRI, IntAct; PMID 25416956, 32296183]; Krtap10-21 [HuRI, IntAct; PMID 25416956, 32296183]; Krtap10-22 [HuRI, IntAct; PMID 25416956, 32296183]; Krtap10-23 [HuRI, IntAct; PMID 25416956, 32296183]; Krtap10-24 [HuRI, IntAct; PMID 25416956, 32296183]; Krtap10-25 [HuRI, IntAct; PMID 25416956, 32296183]; Krtap10-26 [HuRI, IntAct; PMID 25416956, 32296183]; Krtap10-27 [HuRI, IntAct; PMID 25416956, 32296183]; Krtap10-28 [HuRI, IntAct; PMID 25416956, 32296183]; Krtap10-29 [HuRI, IntAct; PMID 25416956, 32296183]; Krtap10-30 [HuRI, IntAct; PMID 25416956, 32296183]; Krtap10-31 [HuRI, IntAct; PMID 25416956, 32296183]; Krtap10-32 [HuRI, IntAct; PMID 25416956, 32296183]; Krtap10-33 [HuRI, IntAct; PMID 25416956, 32296183]; Krtap10-34 [HuRI, IntAct; PMID 25416956, 32296183]; Krtap10-4 [HuRI, IntAct; PMID 25416956, 32296183]; Krtap4-2 [HPRD, SPIKE; PMID 16189514, 16713569]; Krtap4-24 [HPRD, SPIKE; PMID 16189514, 16713569]; Krtap4-25 [HPRD, SPIKE; PMID 16189514, 16713569]; Krtap4-7 [HPRD, SPIKE; PMID 16189514, 16713569]; Krtap5-20 [HuRI, IntAct; PMID 25416956, 32296183]; Krtap5-21 [HuRI, IntAct; PMID 25416956, 32296183]; Krtap5-24 [HuRI, IntAct; PMID 25416956, 32296183]; Krtap5-25 [HuRI, IntAct; PMID 25416956, 32296183]; Krtap5-4 [HuRI, IntAct; PMID 25416956, 32296183]; Krtap5-5 [HuRI, IntAct; PMID 25416956, 32296183]
Binding partners, no direction known: Mdfi [HPRD, HuRI, IntAct, SPIKE; PMID 16189514, 25416956, 32296183, 16713569]; Pilra [HINT, IntAct; PMID 22396535, 30388101]; Plscr1 [HPRD, SPIKE; PMID 16189514, 16713569]